A KEGG organism pathway
Organism: Crenobacter cavernae (Prokaryotes > Bacteria > Betaproteobacteria > Crenobacter)
Projected from a reference pathway through KEGG orthologs, so not all of it need apply to this organism.

## Reactions
* 3-Oxopropanoate => Acetyl-CoA. 3-Oxopropanoate + CoA + NAD+ <=> Acetyl-CoA + CO2 + NADH + H+ (R00705, EC 1.2.1.18, 1.2.1.27). Catalysed by malonate-semialdehyde dehydrogenase (acetylating) / methylmalonate-semialdehyde dehydrogenase: mmsA (DWG20_08560).
* 3-Oxopropanoate => Acetyl-CoA. 3-Oxopropanoate + CoA + NADP+ <=> Acetyl-CoA + CO2 + NADPH + H+ (R00706, EC 1.2.1.18). Catalysed by malonate-semialdehyde dehydrogenase (acetylating) / methylmalonate-semialdehyde dehydrogenase: mmsA.
* 3-Oxopropanoate <=> beta-Alanine. L-Alanine + 3-Oxopropanoate <=> Pyruvate + beta-Alanine (R00907, EC 2.6.1.18). Catalysed by beta-alanine--pyruvate transaminase: DWG20_08555.
* beta-Alanine <=> 3-Oxopropanoate. beta-Alanine + 2-Oxoglutarate <=> 3-Oxopropanoate + L-Glutamate (R00908, EC 2.6.1.19). Catalysed by 4-aminobutyrate aminotransferase: DWG20_01530, gabT (DWG20_02875), gabT (DWG20_07250), DWG20_12875.
* beta-Alanine => Pantothenate. ATP + (R)-Pantoate + beta-Alanine <=> AMP + Diphosphate + Pantothenate (R02473, EC 6.3.2.1). Catalysed by pantoate--beta-alanine ligase: DWG20_14270.
* L-Aspartate => beta-Alanine. L-Aspartate <=> beta-Alanine + CO2 (R00489, EC 4.1.1.11). Catalysed by aspartate 1-decarboxylase: DWG20_14265.
* 5,6-Dihydrouracil <=> 3-Ureidopropionate. 5,6-Dihydrouracil + H2O <=> 3-Ureidopropionate (R02269, EC 3.5.2.2). Catalysed by dihydropyrimidinase: hydA (DWG20_15290).
* 3-Aminopropanal => beta-Alanine. 3-Aminopropanal + NAD+ + H2O <=> beta-Alanine + NADH + H+ (R00904, EC 1.2.1.3). Catalysed by aldehyde dehydrogenase (NAD+): DWG20_01485.
* 4-Aminobutyraldehyde => 4-Aminobutanoate. 4-Aminobutyraldehyde + NAD+ + H2O <=> 4-Aminobutanoate + NADH + H+ (R02549, EC 1.2.1.19, 1.2.1.3). Catalysed by aldehyde dehydrogenase (NAD+): DWG20_01485; aminobutyraldehyde dehydrogenase: DWG20_09615.

The pathway described above: beta-Alanine metabolism - Crenobacter cavernae
KEGG pathway ccah00410
Class: Metabolism > Metabolism of other amino acids
